Pathway: Methane metabolism - Gemella haemolysans
KEGG pathway gha00680
Organism: Gemella haemolysans (Prokaryotes > Bacteria > Bacilli > Gemella)
The steps and any description are KEGG's general ones. This genome's genes are matched to them by orthology.
Only part of this genome's gene assignments is listed here.
Class: Metabolism > Energy metabolism

## Formaldehyde assimilation, ribulose monophosphate pathway (module M00345, partly present)
Step 1: D-Ribulose 5-phosphate + Formaldehyde => D-arabino-Hex-3-ulose 6-phosphate. Reaction R05338.
Step 2: D-arabino-Hex-3-ulose 6-phosphate => D-Fructose 6-phosphate. Reaction R05339.
Step 3: D-Fructose 6-phosphate => D-Fructose 1,6-bisphosphate. ATP + D-Fructose 6-phosphate <=> ADP + D-Fructose 1,6-bisphosphate (R00756, EC 2.7.1.11). Catalysed by 6-phosphofructokinase 1: pfkA (NCTC10459_01650).
Step 4: D-Fructose 1,6-bisphosphate <=> D-Glyceraldehyde 3-phosphate. D-Fructose 1,6-bisphosphate <=> Glycerone phosphate + D-Glyceraldehyde 3-phosphate (R01068, EC 4.1.2.13). Catalysed by fructose-bisphosphate aldolase, class II: fba (NCTC10459_00785).

## Further reactions
* Glycine => L-Serine. 5,10-Methylenetetrahydrofolate + Glycine + H2O <=> Tetrahydrofolate + L-Serine (R00945, EC 2.1.2.1). Catalysed by glycine hydroxymethyltransferase: glyA (NCTC10459_01158).
* 2-Phospho-D-glycerate <=> Phosphoenolpyruvate. 2-Phospho-D-glycerate <=> Phosphoenolpyruvate + H2O (R00658, EC 4.2.1.11). Catalysed by enolase 1/2/3: eno (NCTC10459_01500).
* Phosphoenolpyruvate => Oxaloacetate. Orthophosphate + Oxaloacetate <=> H2O + Phosphoenolpyruvate + CO2 (R00345, EC 4.1.1.31). Catalysed by phosphoenolpyruvate carboxylase: ppc (NCTC10459_01082).
* Acetate <=> Acetyl phosphate. ATP + Acetate <=> ADP + Acetyl phosphate (R00315, EC 2.7.2.1). Catalysed by acetate kinase: ackA (NCTC10459_00909).
* Acetyl phosphate <=> Acetyl-CoA. Acetyl-CoA + Orthophosphate <=> CoA + Acetyl phosphate (R00230, EC 2.3.1.8). Catalysed by phosphate acetyltransferase: pta (NCTC10459_01442).
* D-Fructose 1,6-bisphosphate => D-Fructose 6-phosphate. D-Fructose 1,6-bisphosphate + H2O <=> D-Fructose 6-phosphate + Orthophosphate (R00762, EC 3.1.3.11). Catalysed by fructose-1,6-bisphosphatase III: fbp (NCTC10459_01188).
* L-Serine => 5,10-Methylenetetrahydromethanopterin. L-Serine + 5,6,7,8-Tetrahydromethanopterin <=> 5,10-Methylenetetrahydromethanopterin + Glycine + H2O (R09099, EC 2.1.2.1). Catalysed by glycine hydroxymethyltransferase: glyA.
* 2-Phospho-D-glycerate <=> 3-Phospho-D-glycerate (R01518, EC 5.4.2.11). Catalysed by 2,3-bisphosphoglycerate-dependent phosphoglycerate mutase: gpmA_3 (NCTC10459_00848).
